Putrescine biosynthesis III

Organism: Picea abies
Source: Plant Reactome R-PAB-1119551; GO: obsolete putrescine biosynthetic process from arginine, via ornithine (GO:0033387)

Inferred computationally, by protein orthology, from the curated rice pathway; names of forms and residue numbers follow that pathway's proteins.

Part of: Amine and polyamine biosynthesis

Steps:

Step 1: Ornithine decarboxylase
Reaction: L-Orn → CO2 + Putrescine
Takes place in: cytosol
Catalyst: Homologues of pyridoxal-dependent decarboxylase protein (LOC_OS02G24354.1), ornithine decarboxylase activity (EC 4.1.1.17)
Where:
  L-Orn = L-ornithinium(1+)
  Putrescine = 1,4-butanediammonium
  Homologues of pyridoxal-dependent decarboxylase protein (LOC_OS02G24354.1) = any of MA_727560g0010, MA_3894679g0010, MA_8816669g0010, MA_10427924g0010, MA_10426527g0020, MA_10427924g0020, MA_8077827g0010, MA_223836g0010, MA_33248g0010
Leads on, in another pathway, to: Spermidine synthase (in Spermidine biosynthesis)

Genes (9): MA_10426527g0020, MA_10427924g0010, MA_10427924g0020, MA_223836g0010, MA_33248g0010, MA_3894679g0010, MA_727560g0010, MA_8077827g0010, MA_8816669g0010